Pathway: Viral life cycle - HIV-1 - Fulvia fulva
KEGG pathway ffu03250
Organism: Fulvia fulva (Eukaryotes > Fungi > Ascomycetes > Dothideomycetes)
Derived from the reference map by orthology, which does not show that the pathway is active here.
Class: Genetic Information Processing > Information processing in viruses

Interactions and regulation (reference wiring, genes placed by orthology):
  CLAFUR5_01310 [HGS] binds CLAFUR5_01530 [TSG101].
  CLAFUR5_12129 [RAN] binds CLAFUR5_13691 [XPO1].

Genes:
  CLAFUR5_06042: Peptidyl-prolyl cis-trans isomerase ssp-1 [K09578; EC 5.2.1.8]
  CLAFUR5_08964: SWI/SNF chromatin-remodeling complex subunit snf5 [K11648]
  CLAFUR5_07980: uncharacterized protein [K15436]
  CLAFUR5_04329: Histone acetyltransferase GCN5 [K06062; EC 2.3.1.48]
  CLAFUR5_08293: uncharacterized protein [K06062; EC 2.3.1.48]
  CLAFUR5_04257: uncharacterized protein [K15183]
  CLAFUR5_03645: Transcription elongation factor spt4 [K15171]
  CLAFUR5_00567: Transcription elongation factor spt5 [K15172]
  CLAFUR5_13691: Exportin-1 [K14290]
  CLAFUR5_12129: GTP-binding nuclear protein GSP1/Ran [K07936]
  CLAFUR5_01310: Vacuolar protein sorting-associated protein 27 [K12182]
  CLAFUR5_01530: uncharacterized protein [K12183]
  CLAFUR5_01394: Charged multivesicular body protein 6 [K12195]
  CLAFUR5_04406: Vacuolar-sorting protein SNF7 [K12194]
  CLAFUR5_13931: pH-response regulator protein PalA/RIM20 [K12200]
  CLAFUR5_13353: Vacuolar protein sorting-associated protein 4 [K12196]
